Organism: Desulfomicrobium apsheronum. Proteins placed by automatic annotation (unreviewed entries).

Sub-pathway: N(2)-acetyl-L-ornithine from L-glutamate
Step 1 of 4: amino-acid N-acetyltransferase (EC 2.3.1.1); glutamate N-acetyltransferase (EC 2.3.1.35). Genes: argJ (SAMN04488082_101136, A0A1I3N0J5)
  L-glutamate + acetyl-CoA = N-acetyl-L-glutamate + CoA + H(+) [RHEA:24292]
  N(2)-acetyl-L-ornithine + L-glutamate = N-acetyl-L-glutamate + L-ornithine [RHEA:15349]
Step 2 of 4: acetylglutamate kinase (EC 2.7.2.8). Genes: argB (SAMN04488082_1324, A0A1I4A9X7)
  N-acetyl-L-glutamate + ATP = N-acetyl-L-glutamyl 5-phosphate + ADP [RHEA:14629]
Step 3 of 4: N-acetyl-gamma-glutamyl-phosphate reductase (EC 1.2.1.38). Genes: argC (SAMN04488082_10176, A0A1I3MTI4)
  N-acetyl-L-glutamate 5-semialdehyde + phosphate + NADP(+) = N-acetyl-L-glutamyl 5-phosphate + NADPH + H(+) [RHEA:21588]
Step 4 of 4: acetylornithine transaminase (EC 2.6.1.11). Genes: argD (SAMN04488082_10394, A0A1I3RCB7)
  N(2)-acetyl-L-ornithine + 2-oxoglutarate = N-acetyl-L-glutamate 5-semialdehyde + L-glutamate [RHEA:18049]

Sub-pathway: carbamoyl phosphate from bicarbonate
Step 1 of 1: carbamoyl-phosphate synthase (glutamine-hydrolyzing) (EC 6.3.5.5). Genes: carA (SAMN04488082_10676, A0A1I3TSF1)
  hydrogencarbonate + L-glutamine + 2 ATP + H2O = carbamoyl phosphate + L-glutamate + 2 ADP + phosphate + 2 H(+) [RHEA:18633]
  L-glutamine + H2O = L-glutamate + NH4(+) [RHEA:15889]
Step 1 of 1: carbamoyl-phosphate synthase (glutamine-hydrolyzing) (EC 6.3.5.5); carbamoyl-phosphate synthase (ammonia) (EC 6.3.4.16). Genes: carB (SAMN04488082_101159, A0A1I3N2N4)
  hydrogencarbonate + L-glutamine + 2 ATP + H2O = carbamoyl phosphate + L-glutamate + 2 ADP + phosphate + 2 H(+) [RHEA:18633]
  hydrogencarbonate + NH4(+) + 2 ATP = carbamoyl phosphate + 2 ADP + phosphate + 2 H(+) [RHEA:18029]

Sub-pathway: L-arginine from L-ornithine and carbamoyl phosphate
Step 2 of 3: argininosuccinate synthase (EC 6.3.4.5). Genes: argG (SAMN04488082_12316, A0A1I3ZBT3)
  L-citrulline + L-aspartate + ATP = 2-(N(omega)-L-arginino)succinate + AMP + diphosphate + H(+) [RHEA:10932]
Step 3 of 3: argininosuccinate lyase (EC 4.3.2.1). Genes: argH (SAMN04488082_12315, A0A1I3ZBR6)
  2-(N(omega)-L-arginino)succinate = fumarate + L-arginine [RHEA:24020]

Pathway: L-arginine biosynthesis (amino-acid biosynthesis) in Desulfomicrobium apsheronum.
